Sulfur metabolism in Zymoseptoria brevis
Subsystem of Zymoseptoria_brevis_gca_000966595.ASM96659v1-M-810.5470989025437 (icakin/zt-temperature-prothioconazole), a genome-scale metabolic model of Zymoseptoria brevis. It holds 3 reactions and 3 genes.
The model file names no subsystems; reactions are grouped by the subsystem or pathway that their identifiers have in BiGG, VMH, KEGG or MetaCyc, so a group may be only a fragment of its pathway.

1. adenosine 3'.5'-bisphosphate.sulfite:oxidized-thioredoxin oxidoreductase (3'-phosphoadenosine-5'-phosphosulfate -forming) (1.8.4.8) (UF00814_C)
   3'-phosphonato-5'-adenylyl sulfate(4-) + reduced thioredoxin → adenosine 3',5'-bismonophosphate(4-) + sulfite + oxidized thioredoxin + 2 H+  (cytosol)
   Genes: KJX97066

2. hydrogen-sulfide:NADP+ oxidoreductase (1.8.1.2) (UF00809_C)
   5 H+ + 3 NADPH(4-) + sulfite → 3 H2O + hydrogen sulfide + 3 NADP(3-)  (cytosol)
   Genes: KJX97609

3. 3'-phospho-5'-adenylyl sulfate 3'-phosphohydrolase (3.1.3.7) (UF01666_C)
   H2O + 3'-phosphonato-5'-adenylyl sulfate(4-) → 5'-adenylyl sulfate(2-) + phosphate  (cytosol)
   Genes: KJX94582

Genes: KJX97609, KJX97066, KJX94582